Organism: Fibroporia radiculosa. Proteins placed by automatic annotation (unreviewed entries).

Member: triose-phosphate isomerase (EC 5.3.1.1). Genes: FIBRA_03857 (J4GNQ3)
  D-glyceraldehyde 3-phosphate = dihydroxyacetone phosphate [RHEA:18585]
Member: phosphoenolpyruvate carboxykinase (ATP) (EC 4.1.1.49). Genes: FIBRA_00356 (J7SC25)
  oxaloacetate + ATP = phosphoenolpyruvate + ADP + CO2 [RHEA:18617]

Pathway: gluconeogenesis (carbohydrate biosynthesis) in Fibroporia radiculosa.
